Organism: Cardamine hirsuta
Source: MapMan bin assignment (PLAZA 5.0)

Genes assigned to this bin (1):
- CARHR137800

MapMan bin: Vesicle trafficking > Golgi-ER retrograde trafficking > vesicle tethering > DSL1 tethering complex > component MIP3
Identifier: 22.2.3.2.4
Parent bin: Vesicle trafficking > Golgi-ER retrograde trafficking > vesicle tethering > DSL1 tethering complex
